Clusters of the STRING functional association network
Organism: Thalassiosira pseudonana

Mixed, incl. Valine, leucine and isoleucine degradation, and Lipid oxidation: rbcS, rbcL, rbcL-2, THAPS_41314, ACD1, THAPS_6667, THAPS_269199, THAPSDRAFT_174, THAPSDRAFT_974, CAT2, ALD3, B8BUI4_THAPS, B8BV12_THAPS, FAO1, OCT1, PCC1, B8BXH2_THAPS, B8BXN8_THAPS, B8BYB3_THAPS, B8BYT6_THAPS, ALD1, ACS2_2, THAPSDRAFT_413, B8C0F9_THAPS, B8C1S6_THAPS, ECI1, B8C2B7_THAPS, B8C2S7_THAPS, KCT1, B8C4K4_THAPS, B8C5Y4_THAPS, AAT1_1, ACD3, B8C6F3_THAPS, PCB1, B8C6F5_THAPS, B8C6Y3_THAPS, NPS1, GCD1, B8C7R3_THAPS, B8C948_THAPS, B8C9G0_THAPS, B8C9I8_THAPS, B8C9J4_THAPS, B8C9L9_THAPS, AOX1_1, CAT1_2, B8CDU2_THAPS, B8CGD2_THAPS, KCT2, B8LC04_THAPS, B8LCZ8_THAPS, B8LDA6_THAPS, B8LDG4_THAPS, B8LDQ6_THAPS, ACD2
Mixed, incl. Valine, leucine and isoleucine degradation, and Lipid oxidation: rbcS, rbcL, rbcL-2, THAPS_41314, ACD1, THAPS_269199, THAPSDRAFT_974, CAT2, ALD3, B8BV12_THAPS, FAO1, OCT1, PCC1, B8BXH2_THAPS, B8BXN8_THAPS, B8BYB3_THAPS, B8BYT6_THAPS, ALD1, ACS2_2, THAPSDRAFT_413, B8C0F9_THAPS, B8C1S6_THAPS, ECI1, B8C2B7_THAPS, B8C2S7_THAPS, KCT1, B8C4K4_THAPS, B8C5Y4_THAPS, AAT1_1, ACD3, B8C6F3_THAPS, PCB1, B8C6F5_THAPS, B8C6Y3_THAPS, NPS1, GCD1, B8C7R3_THAPS, B8C9I8_THAPS, B8C9J4_THAPS, B8C9L9_THAPS, AOX1_1, CAT1_2, B8CDU2_THAPS, B8CGD2_THAPS, KCT2, B8LC04_THAPS, B8LCZ8_THAPS, B8LDA6_THAPS, B8LDG4_THAPS, B8LDQ6_THAPS
Valine, leucine and isoleucine degradation, and Lipid oxidation: THAPS_41314, ACD1, THAPS_269199, THAPSDRAFT_974, CAT2, ALD3, B8BV12_THAPS, FAO1, OCT1, PCC1, B8BXH2_THAPS, B8BXN8_THAPS, B8BYB3_THAPS, B8BYT6_THAPS, ALD1, ACS2_2, THAPSDRAFT_413, B8C0F9_THAPS, B8C1S6_THAPS, ECI1, B8C2B7_THAPS, KCT1, B8C4K4_THAPS, B8C5Y4_THAPS, AAT1_1, ACD3, B8C6F5_THAPS, B8C6Y3_THAPS, NPS1, GCD1, B8C7R3_THAPS, B8C9I8_THAPS, B8C9J4_THAPS, B8C9L9_THAPS, AOX1_1, CAT1_2, B8CDU2_THAPS, B8CGD2_THAPS, KCT2, B8LC04_THAPS, B8LDA6_THAPS, B8LDG4_THAPS, B8LDQ6_THAPS
Valine, leucine and isoleucine degradation, and Lipid oxidation: THAPS_41314, ACD1, THAPS_269199, THAPSDRAFT_974, ALD3, B8BV12_THAPS, FAO1, OCT1, PCC1, B8BXH2_THAPS, B8BXN8_THAPS, B8BYB3_THAPS, B8BYT6_THAPS, ALD1, ACS2_2, THAPSDRAFT_413, B8C0F9_THAPS, ECI1, B8C2B7_THAPS, KCT1, B8C4K4_THAPS, AAT1_1, ACD3, B8C6F5_THAPS, NPS1, GCD1, B8C7R3_THAPS, B8C9I8_THAPS, B8C9J4_THAPS, AOX1_1, B8CDU2_THAPS, B8CGD2_THAPS, KCT2, B8LDA6_THAPS, B8LDG4_THAPS, B8LDQ6_THAPS
Valine, leucine and isoleucine degradation, and Enoyl-CoA hydratase/isomerase, conserved site: ACD1, THAPS_269199, THAPSDRAFT_974, ALD3, B8BV12_THAPS, FAO1, OCT1, PCC1, B8BYB3_THAPS, B8BYT6_THAPS, ALD1, ACS2_2, THAPSDRAFT_413, B8C0F9_THAPS, ECI1, B8C2B7_THAPS, KCT1, AAT1_1, ACD3, B8C6F5_THAPS, NPS1, GCD1, B8C7R3_THAPS, B8C9I8_THAPS, B8C9J4_THAPS, AOX1_1, B8CDU2_THAPS, KCT2, B8LDA6_THAPS, B8LDG4_THAPS, B8LDQ6_THAPS
Valine, leucine and isoleucine degradation, and Enoyl-CoA hydratase/isomerase, conserved site: ACD1, THAPS_269199, ALD3, B8BV12_THAPS, FAO1, PCC1, B8BYB3_THAPS, B8BYT6_THAPS, ALD1, ACS2_2, THAPSDRAFT_413, ECI1, B8C2B7_THAPS, KCT1, AAT1_1, ACD3, NPS1, GCD1, B8C7R3_THAPS, B8C9I8_THAPS, B8C9J4_THAPS, AOX1_1, KCT2, B8LDA6_THAPS, B8LDG4_THAPS
Fatty acid degradation: ACD1, THAPS_269199, B8BYB3_THAPS, B8C2B7_THAPS, KCT1, AAT1_1, ACD3, GCD1, B8C9I8_THAPS, B8C9J4_THAPS, AOX1_1, KCT2, B8LDA6_THAPS
Thiolase, and 3-hydroxyacyl-CoA dehydrogenase, C-terminal: B8BYB3_THAPS, KCT1, AAT1_1, ACD3, B8C9J4_THAPS, AOX1_1, KCT2, B8LDA6_THAPS
Aldehyde dehydrogenase domain, and Acetate-CoA ligase: ALD3, B8BV12_THAPS, ALD1, ACS2_2, B8LDG4_THAPS
Electron transfer flavoprotein domain, and Electron-transferring-flavoprotein dehydrogenase activity: THAPS_41314, B8BXH2_THAPS, B8BXN8_THAPS, B8C4K4_THAPS, B8CGD2_THAPS
Isocitrate lyase family, and Acyltransferase ChoActase/COT/CPT: CAT2, B8C5Y4_THAPS, B8C6Y3_THAPS, CAT1_2, B8LC04_THAPS
Biotin transport and metabolism, and WW domain superfamily: rbcS, rbcL, rbcL-2, B8C2S7_THAPS, B8C6F3_THAPS, PCB1, B8LCZ8_THAPS
Mixed, incl. D-isomer specific 2-hydroxyacid dehydrogenase, NAD-binding domain, and FAD-linked oxidase, C-terminal: THAPS_25322, THAPS_7230, B8BTC4_THAPS, B8BVI2_THAPS, B8BXJ5_THAPS, B8C5X2_THAPS, B8C7B6_THAPS, B8CB58_THAPS, B8CEV7_THAPS, B8LC81_THAPS
D-isomer specific 2-hydroxyacid dehydrogenase, NAD-binding domain conserved site, and FMN-dependent dehydrogenase: THAPS_25322, B8BTC4_THAPS, B8BVI2_THAPS, B8BXJ5_THAPS, B8CB58_THAPS
Mixed, incl. Alcohol dehydrogenase-like, C-terminal, and Aldehyde dehydrogenase, glutamic acid active site: THAPS_25412, THAPS_35420, THAPS_6996, THAPS_23526, B8BQT0_THAPS, ADH1, B8BSD3_THAPS, ADH2, B8BT05_THAPS, B8BUC3_THAPS, B8BUS7_THAPS, B8BUS8_THAPS, B8BUW9_THAPS, B8BW62_THAPS, B8BXB2_THAPS, B8BYP0_THAPS, B8BYX0_THAPS, B8C623_THAPS, B8CAS7_THAPS, B8CCT5_THAPS, B8CDG7_THAPS
Alcohol dehydrogenase-like, C-terminal, and Aldehyde dehydrogenase, glutamic acid active site: THAPS_35420, THAPS_6996, ADH1, ADH2, B8BT05_THAPS, B8BUC3_THAPS, B8BXB2_THAPS, B8BYP0_THAPS, B8BYX0_THAPS, B8C623_THAPS, B8CCT5_THAPS, B8CDG7_THAPS
Alcohol dehydrogenase-like, C-terminal, and Degradation of GABA: ADH1, ADH2, B8BT05_THAPS, B8BUC3_THAPS, B8BXB2_THAPS, B8BYP0_THAPS, B8C623_THAPS
Alcohol dehydrogenase (NAD+) activity, and Aldehyde dehydrogenase, glutamic acid active site: THAPS_35420, THAPS_6996, B8BYX0_THAPS, B8CCT5_THAPS, B8CDG7_THAPS
Hydroxyacylglutathione hydrolase, and Glyoxalase/fosfomycin resistance/dioxygenase domain: THAPS_23526, B8BSD3_THAPS, B8BUS7_THAPS, B8BUS8_THAPS, B8BUW9_THAPS
Mixed, incl. Aromatic amino acid family catabolic process, and Phenylalanine metabolism: AAT1_2, HDP1, B8BUB3_THAPS, SPR1, B8BWK9_THAPS, B8BWT1_THAPS, B8BZV7_THAPS, B8BZV8_THAPS, B8C0X0_THAPS, B8C1E8_THAPS, THAPSDRAFT_460, B8C2R0_THAPS, B8C4S8_THAPS, AHC3, B8C653_THAPS, B8C9F6_THAPS, B8CBP3_THAPS, B8CBV4_THAPS, B8CD64_THAPS, B8CF21_THAPS, B8CFF5_THAPS, B8CG93_THAPS, PAH1
Tyrosine catabolic process, and Phenylalanine metabolism: AAT1_2, HDP1, B8BUB3_THAPS, B8BZV7_THAPS, B8BZV8_THAPS, B8C0X0_THAPS, B8C2R0_THAPS, B8C4S8_THAPS, B8CF21_THAPS, B8CG93_THAPS
Tyrosine catabolic process: HDP1, B8BZV7_THAPS, B8BZV8_THAPS, B8C2R0_THAPS, B8C4S8_THAPS
Tryptophan catabolism, and 1-aminocyclopropane-1-carboxylate deaminase/D-cysteine desulfhydrase: B8BWK9_THAPS, THAPSDRAFT_460, AHC3, B8C653_THAPS, B8C9F6_THAPS, B8CD64_THAPS
Mixed, incl. Sodium/solute symporter, and Aconitase, iron-sulfur domain: B8C100_THAPS, acnB, B8C8K0_THAPS, B8C8U3_THAPS, URE
Mixed, incl. Polyamine metabolic process, and Amino acid salvage: THAPS_10878, THAPS_14417, THAPS_11011, B8BQH1_THAPS, B8BS40_THAPS, B8BSG8_THAPS, B8BT53_THAPS, B8BTV7_THAPS, B8BUU6_THAPS, B8BUZ5_THAPS, B8BX71_THAPS, AMS1, AMS2, B8C3B0_THAPS, B8C3Z3_THAPS, B8C6J0_THAPS, MTNA_THAPS, B8C9U6_THAPS, B8CCB2_THAPS, B8CE12_THAPS, B8CF12_THAPS, B8CFQ2_THAPS, B8LC92_THAPS, B8LEI7_THAPS
Mixed, incl. S-adenosylmethionine metabolic process, and Polyamine metabolic process: THAPS_10878, THAPS_14417, THAPS_11011, B8BQH1_THAPS, B8BT53_THAPS, B8BTV7_THAPS, B8BUU6_THAPS, B8BUZ5_THAPS, AMS1, AMS2, B8C3B0_THAPS, B8C3Z3_THAPS, B8C6J0_THAPS, MTNA_THAPS, B8CCB2_THAPS, B8CE12_THAPS, B8CF12_THAPS, B8LC92_THAPS, B8LEI7_THAPS
Mixed, incl. S-adenosylmethionine metabolic process, and Aminotransferase class I and II: THAPS_10878, THAPS_14417, THAPS_11011, B8BQH1_THAPS, B8BTV7_THAPS, B8BUU6_THAPS, AMS1, AMS2, B8C3Z3_THAPS, B8C6J0_THAPS, MTNA_THAPS, B8CCB2_THAPS, B8LC92_THAPS, B8LEI7_THAPS
L-methionine salvage from S-adenosylmethionine, and Purine-nucleoside phosphorylase activity: THAPS_10878, B8BTV7_THAPS, B8BUU6_THAPS, B8C6J0_THAPS, MTNA_THAPS
S-adenosylmethionine synthetase, and dTDP-4-dehydrorhamnose reductase family: THAPS_11011, AMS1, AMS2, B8C3Z3_THAPS, B8LC92_THAPS
Mixed, incl. Water-soluble vitamin biosynthetic process, and Coenzyme A biosynthetic process: thiG, THAPS_38111, THAPS_15292, THAPS_35328, B8BQ79_THAPS, B8BQL2_THAPS, B8BQL8_THAPS, B8BS49_THAPS, B8BTF9_THAPS, B8BTH5_THAPS, B8BTV2_THAPS, B8BU63_THAPS, B8BU74_THAPS, B8BUV0_THAPS, B8BV65_THAPS, B8BV76_THAPS, B8BVQ2_THAPS, B8BW28_THAPS, B8BW64_THAPS, B8BWG2_THAPS, B8BZE2_THAPS, B8C064_THAPS, B8C0L4_THAPS, B8C0L5_THAPS, B8C0Y8_THAPS, B8C262_THAPS, HAL3, B8C465_THAPS, B8C466_THAPS, B8C4T8_THAPS, B8C7A2_THAPS, B8C7I6_THAPS, B8C7W6_THAPS, THI1, B8C8I0_THAPS, B8C967_THAPS, B8C9B3_THAPS, B8C9C3_THAPS, B8C9Z7_THAPS, B8CCD8_THAPS, B8CEX4_THAPS, B8CEZ7_THAPS, B8CF43_THAPS, B8CFR1_THAPS, B8CGD5_THAPS, B8LCW9_THAPS, B8LEV4_THAPS
Mixed, incl. Water-soluble vitamin biosynthetic process, and Coenzyme A biosynthetic process: thiG, THAPS_38111, THAPS_15292, THAPS_35328, B8BQ79_THAPS, B8BQL2_THAPS, B8BS49_THAPS, B8BTF9_THAPS, B8BTH5_THAPS, B8BU63_THAPS, B8BU74_THAPS, B8BV76_THAPS, B8BVQ2_THAPS, B8BW28_THAPS, B8BW64_THAPS, B8BWG2_THAPS, B8BZE2_THAPS, B8C064_THAPS, B8C0L4_THAPS, B8C0L5_THAPS, B8C0Y8_THAPS, B8C262_THAPS, HAL3, B8C465_THAPS, B8C466_THAPS, B8C7A2_THAPS, THI1, B8C8I0_THAPS, B8C967_THAPS, B8C9B3_THAPS, B8C9C3_THAPS, B8C9Z7_THAPS, B8CCD8_THAPS, B8CEX4_THAPS, B8CEZ7_THAPS, B8CF43_THAPS, B8CFR1_THAPS, B8LEV4_THAPS
Flavin-containing compound metabolic process, and Coenzyme A biosynthetic process: THAPS_38111, THAPS_15292, THAPS_35328, B8BQ79_THAPS, B8BQL2_THAPS, B8BTF9_THAPS, B8BU74_THAPS, B8BW28_THAPS, B8BWG2_THAPS, B8BZE2_THAPS, B8C064_THAPS, B8C0L4_THAPS, B8C0L5_THAPS, B8C262_THAPS, HAL3, B8C8I0_THAPS, B8C967_THAPS, B8C9C3_THAPS, B8C9Z7_THAPS, B8CCD8_THAPS, B8CEX4_THAPS, B8CEZ7_THAPS
Flavin-containing compound metabolic process, and Cytidine and deoxycytidylate deaminase domain: THAPS_38111, B8BQ79_THAPS, B8BQL2_THAPS, B8BU74_THAPS, B8BW28_THAPS, B8BZE2_THAPS, B8C0L4_THAPS, B8C0L5_THAPS, B8C262_THAPS, B8C8I0_THAPS, B8C967_THAPS, B8C9C3_THAPS, B8CCD8_THAPS
Riboflavin metabolic process: B8BU74_THAPS, B8BW28_THAPS, B8C0L4_THAPS, B8C0L5_THAPS, B8C9C3_THAPS
Vitamin B2 (riboflavin) metabolism: THAPS_38111, B8BQ79_THAPS, B8BQL2_THAPS, B8C262_THAPS, B8C967_THAPS
Coenzyme A biosynthesis: THAPS_15292, THAPS_35328, B8C064_THAPS, HAL3, B8CEZ7_THAPS
Thiamine metabolic process, and FAD dependent oxidoreductase: thiG, B8BS49_THAPS, B8BV76_THAPS, B8BVQ2_THAPS, B8BW64_THAPS, B8C0Y8_THAPS, B8C465_THAPS, B8C466_THAPS, B8C7A2_THAPS, THI1, B8C9B3_THAPS, B8CFR1_THAPS, B8LEV4_THAPS
Thiamine metabolic process: B8BVQ2_THAPS, B8C0Y8_THAPS, B8C465_THAPS, B8C466_THAPS, THI1, B8LEV4_THAPS
Vitamin B6 metabolic process: B8BQL8_THAPS, B8BUV0_THAPS, B8C4T8_THAPS, B8C7W6_THAPS, B8LCW9_THAPS
Nicotinate and nicotinamide metabolism, and Adenosine deaminase domain: THAPS_264494, THAPS_23371, THAPS_269255, THAPS_16405, B8BTU1_THAPS, B8BWW9_THAPS, B8BY60_THAPS, B8BYX4_THAPS, B8C1J0_THAPS, B8C3A7_THAPS, B8C3C7_THAPS, B8C4D1_THAPS, B8C675_THAPS, B8C6L3_THAPS, PNP1, B8C8Z3_THAPS, B8C9R3_THAPS, B8CAL4_THAPS, B8CD03_THAPS, B8CFK0_THAPS, B8LCH8_THAPS, B8LDH0_THAPS
